Organism: Oryza sativa ssp. japonica
Source: MapMan bin assignment (PLAZA 5.0)

Genes assigned to this bin (7):
LOC4327388, LOC4332080, LOC4332413, LOC4332420, LOC4334598, LOC4339012, LOC4351208

MapMan bin: Protein homeostasis > protein quality control > cytosolic  Hsp70 chaperone system > chaperone (Hsp70)
Identifier: 19.1.5.1
Parent bin: Protein homeostasis > protein quality control > cytosolic  Hsp70 chaperone system
